# RNA processing > RNA 3'-end processing > mRNA polyadenylation > Cleavage Stimulatory Factor (CstF) complex > component ESP1

Organism: Physcomitrium patens
Source: MapMan bin assignment (PLAZA 5.0)

Genes assigned to this bin (1):
- LOC112291276 (cleavage stimulating factor 64)

Identifier: 16.3.1.3.4
Parent bin: RNA processing > RNA 3'-end processing > mRNA polyadenylation > Cleavage Stimulatory Factor (CstF) complex
